Sulfur metabolism in Aliivibrio finisterrensis
Subsystem of Aliivibrio_finisterrensis_MAG_01_testmultiplegenomes (TheMEMOLab/SalmonMicrobialGenomeAtlas_SMGA), a genome-scale metabolic model of Aliivibrio finisterrensis. It holds 5 reactions and 8 genes.

reaction | equation | compartment | EC | gene rule | PMID
Sulfate adenyltransferase | ATP + GTP + H2O + sulfate -> 5-adenylyl sulfate(2-) + GDP + phosphate + Diphosphate | cytosol | 2.7.7.4 | Aliivibrio_finisterrensis_MAG_01__testmultiplegenomes.RAST.CDS.1166 and Aliivibrio_finisterrensis_MAG_01__testmultiplegenomes.RAST.CDS.1167 | -
sulfite reductase (NADPH2) | 3 H2O + Hydrogen sulfide + 3 NADP+ <-> 5 H+ + 3 NADPH + Sulfite | cytosol | 1.8.1.2 | (Aliivibrio_finisterrensis_MAG_01__testmultiplegenomes.RAST.CDS.794 or Aliivibrio_finisterrensis_MAG_01__testmultiplegenomes.RAST.CDS.1157) and (Aliivibrio_finisterrensis_MAG_01__testmultiplegenomes.RAST.CDS.793 or Aliivibrio_finisterrensis_MAG_01__testmultiplegenomes.RAST.CDS.1158) | -
Thiosulfate Sulfurtransferase | hydrogen cyanide + thiosulfate(2-) <-> H+ + Sulfite + thiocyanate | cytosol | - | Aliivibrio_finisterrensis_MAG_01__testmultiplegenomes.RAST.CDS.965 | -
AMP,sulfite:thioredoxin-disulfide oxidoreductase(adenosine-5-phosphosulfate-forming) | H2O + Phosphoadenosine phosphosulfate + Reduced thioredoxin -> AMP + 2 H+ + phosphate + Sulfite + Oxidized thioredoxin | cytosol | - | Aliivibrio_finisterrensis_MAG_01__testmultiplegenomes.RAST.CDS.1159 | -
Thioredoxin reductase (EC 1.8.1.9) | H+ + NADPH + Oxidized thioredoxin <-> NADP+ + Reduced thioredoxin | cytosol | - | - | -

Genes: Aliivibrio_finisterrensis_MAG_01__testmultiplegenomes.RAST.CDS.1159, Aliivibrio_finisterrensis_MAG_01__testmultiplegenomes.RAST.CDS.1166, Aliivibrio_finisterrensis_MAG_01__testmultiplegenomes.RAST.CDS.1167, Aliivibrio_finisterrensis_MAG_01__testmultiplegenomes.RAST.CDS.794, Aliivibrio_finisterrensis_MAG_01__testmultiplegenomes.RAST.CDS.1157, Aliivibrio_finisterrensis_MAG_01__testmultiplegenomes.RAST.CDS.793, Aliivibrio_finisterrensis_MAG_01__testmultiplegenomes.RAST.CDS.1158, Aliivibrio_finisterrensis_MAG_01__testmultiplegenomes.RAST.CDS.965